Strigolactone-mediated axillary bud dormancy and suppression of tillering

Organism: Vicia faba var. faba
Source: Plant Reactome R-VFA-9924511; GO: gravitropism (GO:0009630)

Inferred computationally, by protein orthology, from the curated rice pathway; names of forms and residue numbers follow that pathway's proteins.

Part of: Shoot gravitropism: development, growth, and architecture of shoot in response to gravity

Steps (the source gives no order; links and order are inferred where one step's product is used by another):

(1) HOX12/OsGT1 transcription in seedling
Outputs: HOX12/ OsGT1 (Vfaba.Hedin2.R1.1g361760)
Takes place in: nucleoplasm
Next: step 2

(2) Expression of EUI1
Outputs: Homologues of CYP714D1/EUI1
Takes place in: endoplasmic reticulum membrane
Activators (+): HOX12/ OsGT1 (Vfaba.Hedin2.R1.1g361760) [nucleoplasm]
Where:
  Homologues of CYP714D1/EUI1 = any of CYP714D1/EUI1 (Vfaba.Hedin2.R1.1g401440), CYP714D1/EUI1 (Vfaba.Hedin2.R1.1g401520), CYP714D1/EUI1 (Vfaba.Hedin2.R1.1g401560), CYP714D1/EUI1 (Vfaba.Hedin2.R1.2g139000)
Next: step 3

(3) deactivation (epoxydation) of GA4 by EUI1
Inputs: GA4 [cytosol]
Outputs: 16alpha,17-epoxy GA4
Catalyst: Homologues of CYP714D1/EUI1 [endoplasmic reticulum membrane], monooxygenase activity
Where:
  GA4 = gibberellin A4

(4) Transcription of DWARF 14 (D14)
Outputs: Vfaba.Hedin2.R1.3g220120
Takes place in: nucleoplasm

(5) Expression of DWARF3
Outputs: Vfaba.Hedin2.R1.6g073800
Takes place in: nucleoplasm
Leads on, in another pathway, to: DWARF3 (D3) [nucleoplasm]->D53/D3 complex [nucleoplasm] (in Strigolactone signaling)

(6) Positive regulation of ABA biosynthesis enzyme NCED1
Outputs: NCED1 (Vfaba.Hedin2.R1.1g346520)
Takes place in: plastid

Participating genes (8): Vfaba.Hedin2.R1.1g346520, Vfaba.Hedin2.R1.1g361760, Vfaba.Hedin2.R1.1g401440, Vfaba.Hedin2.R1.1g401520, Vfaba.Hedin2.R1.1g401560, Vfaba.Hedin2.R1.2g139000, Vfaba.Hedin2.R1.3g220120, Vfaba.Hedin2.R1.6g073800